One subsystem of AGORA2 Aggregatibacter segnis 933 AAPH 107 59761 2565235, a genome-scale metabolic model of Aggregatibacter segnis 933 AAPH 107 59761 2565235, version 2.01: 10 reactions and 10 genes.

- D-Erythrose 4-phosphate + Water + Phosphoenolpyruvate → 2-Dehydro-3-deoxy-D-arabino-heptonate 7-phosphate + hydrogenphosphate in the cytosol. 3-deoxy-D-arabino-heptulosonate 7-phosphate synthetase (EC 4.1.2.15), encoded by unknown gene and ADC59_RS06320 and unknown gene. MetaNetX MNXR1486.
- 2-Dehydro-3-deoxy-D-arabino-heptonate 7-phosphate → 3-Dehydroquinate + hydrogenphosphate in the cytosol. 3-dehydroquinate synthase (EC 4.2.3.4), encoded by ADC59_RS03945. MetaNetX MNXR1594.
- 3-Dehydroquinate → 3-Dehydroshikimate + Water in the cytosol. 3-dehydroquinate dehydratase, irreversible (EC 4.2.1.10), encoded by ADC59_RS06875. MetaNetX MNXR55233.
- 3-Dehydroshikimate + proton + Nicotinamide adenine dinucleotide phosphate - reduced ⇌ Nicotinamide adenine dinucleotide phosphate + Shikimate in the cytosol. shikimate dehydrogenase (EC 1.1.1.25), encoded by ADC59_RS01465 or ADC59_RS04960. MetaNetX MNXR55917.
- ATP + Shikimate → ADP + proton + Shikimate 5-phosphate in the cytosol. shikimate kinase (EC 2.7.1.71), encoded by ADC59_RS03940. MetaNetX MNXR4842.
- Phosphoenolpyruvate + Shikimate 5-phosphate ⇌ 5-O-(1-Carboxyvinyl)-3-phosphoshikimate + hydrogenphosphate in the cytosol. 3-phosphoshikimate 1-carboxyvinyltransferase (EC 2.5.1.19), encoded by ADC59_RS04760. MetaNetX MNXR4464.
- 5-O-(1-Carboxyvinyl)-3-phosphoshikimate → chorismate + hydrogenphosphate in the cytosol. chorismate synthase (EC 4.2.3.5), encoded by ADC59_RS02610. MetaNetX MNXR1160.
- L-Arogenate + Oxaloacetate ⇌ L-aspartate + Prephenate in the cytosol. L-arogenate:2-oxoglutarate aminotransferase (EC 2.6.1.57), encoded by ADC59_RS04765. MetaNetX MNXR8691.
- proton + Prephenate → Carbon dioxide + Water + keto-phenylpyruvate in the cytosol. prephenate dehydratase (EC 4.2.1.51), encoded by ADC59_RS07320. MetaNetX MNXR4404.
- 2-Oxoglutarate + L-phenylalanine ⇌ L-glutamate + keto-phenylpyruvate in the cytosol. Phenylalanine Transaminase (EC 2.6.1.1, 2.6.1.42, 2.6.1.5, 2.6.1.57, 2.6.1.58, 2.6.1.9), encoded by ADC59_RS04765 and unknown gene. Rhea 25155; KEGG R00694; MetaNetX MNXR102631.

Genes: ADC59_RS02610, ADC59_RS06320, ADC59_RS03945, ADC59_RS06875, ADC59_RS04765, ADC59_RS07320, ADC59_RS04760, ADC59_RS01465, ADC59_RS04960, ADC59_RS03940

Subsystem: Phenylalanine metabolism